Organism: Desulfoluna spongiiphila. Proteins placed by automatic annotation (unreviewed entries).

Other members. Genes: SAMN05216233_11969 (A0A1G5IEG1)

Pathway: GMP biosynthesis via salvage pathway (purine metabolism) in Desulfoluna spongiiphila.
